A KEGG organism pathway
Organism: Vreelandella sulfidaeris (Prokaryotes > Bacteria > other Gammaproteobacteria > Vreelandella)
Projected from a reference pathway through KEGG orthologs, so not all of it need apply to this organism.

Reactions:
- UDP-glucose <=> UDP-glucuronate. UDP-glucose + H2O + 2 NAD+ <=> UDP-glucuronate + 2 NADH + 2 H+ (R00286, EC 1.1.1.22). Catalysed by UDPglucose 6-dehydrogenase: HSBAA_63880, HSBAA_19300.
- D-Glucuronate <=> D-Fructuronate (R01482, EC 5.3.1.12). Catalysed by glucuronate isomerase: uxaC (HSBAA_22340).
- D-Mannonate <=> 2-Dehydro-3-deoxy-D-gluconate. D-Mannonate <=> 2-Dehydro-3-deoxy-D-gluconate + H2O (R05606, EC 4.2.1.8). Catalysed by mannonate dehydratase: rspA (HSBAA_22350).
- D-Galacturonate <=> D-Tagaturonate (R01983, EC 5.3.1.12). Catalysed by glucuronate isomerase: uxaC.
- D-Xylose => D-Xylonolactone. D-Xylose + NAD+ <=> D-Xylonolactone + NADH + H+ (R01429, EC 1.1.1.175). Catalysed by D-xylose 1-dehydrogenase: HSBAA_56790.
- D-Xylonate <=> 2-Dehydro-3-deoxy-D-xylonate. D-Xylonate <=> 2-Dehydro-3-deoxy-D-xylonate + H2O (R02429, EC 4.2.1.82). Catalysed by xylonate dehydratase: HSBAA_57110.
- 2,5-Dioxopentanoate => 2-Oxoglutarate. 2,5-Dioxopentanoate + NADP+ + H2O <=> 2-Oxoglutarate + NADPH + H+ (R00264, EC 1.2.1.26). Catalysed by 2,5-dioxopentanoate dehydrogenase: HSBAA_57020, HSBAA_57030.
- 5-Dehydro-4-deoxy-D-glucuronate <=> (4S)-4,6-Dihydroxy-2,5-dioxohexanoate (R04383, EC 5.3.1.17). Catalysed by 4-deoxy-L-threo-5-hexosulose-uronate ketol-isomerase: HSBAA_22530.
- 2-Dehydro-3-deoxy-D-gluconate <=> (4S)-4,6-Dihydroxy-2,5-dioxohexanoate. 2-Dehydro-3-deoxy-D-gluconate + NAD+ <=> (4S)-4,6-Dihydroxy-2,5-dioxohexanoate + NADH + H+ (R01542, EC 1.1.1.127). Catalysed by 2-dehydro-3-deoxy-D-gluconate 5-dehydrogenase: HSBAA_22510.
- D-Ribulose 5-phosphate <=> D-Xylulose 5-phosphate (R01529, EC 5.1.3.1). Catalysed by ribulose-phosphate 3-epimerase: rpe (HSBAA_42460).

The pathway described above: Pentose and glucuronate interconversions - Vreelandella sulfidaeris
KEGG pathway hsr00040
Class: Metabolism > Carbohydrate metabolism
